Nitrotoluene degradation in Methanosaeta thermophila (strain DSM 6194 / PT)
Subsystem of Path2Models BMID000000140760, a genome-scale metabolic model of Methanosaeta thermophila (strain DSM 6194 / PT). It holds 1 reaction and 6 genes.
The model assigns no subsystems; reactions are grouped by the KEGG pathway of their KEGG reaction, so a group may be only a fragment of its pathway. Arrows are two-way because the pipeline did not curate directions.

1. R08034, EC 1.12.7.2, 1.12.99.6, 1.2.7.1, 1.2.7.4, 1.2.99.2, 2.1.1.245
   2,4-Diamino-6-nitrotoluene ⇌ 2,4-Diamino-6-hydroxylaminotoluene  (intracellular)
   Genes: MTHE_RS08615 [Mthe_1645] or porA [Mthe_1646] or MTHE_RS08625 [Mthe_1647] or MTHE_RS08630 [Mthe_1648] or cooS [Mthe_1216] or MTHE_RS06990 [Mthe_1340] or cooS [Mthe_1341]

Genes: MTHE_RS08615, porA, MTHE_RS08625, MTHE_RS08630, cooS, MTHE_RS06990